Organism: Beta vulgaris subsp. vulgaris
Source: SugarbeetCyc enzyme list, placed on PMN pathways by enzyme name (computationally predicted pathway/genome database)

Steps:
1. D-serine => 2-aminoprop-2-enoate + H2O
   enzyme: D-serine ammonia-lyase (pyruvate-forming), encoded by BV5_100500_XTGF
2. 2-aminoprop-2-enoate => 2-iminopropanoate (spontaneous)
3. 2-iminopropanoate + H2O => pyruvate + ammonium (EC 3.5.99.10; spontaneous)
   enzyme: 2-iminopropanoate deaminase, encoded by BV4_088360_NRSS

Genes (2): BV5_100500_XTGF, BV4_088360_NRSS

The pathway described above is: D-serine degradation

Identifier: PWY0-1535
Pathway class: D-Amino Acid Degradation
Part of: D-serine metabolism
Linked pathways: D-serine -> serine racemization
Evidence in the reference record: experimental
